Cricetulus griseus_GCF_000223135.1.seed (wupeng1998/PEAR): Glycerophospholipid metabolism
Organism: Cricetulus griseus
6 reactions and 13 genes.
The model file names no subsystems; reactions are grouped by the subsystem or pathway that their identifiers have in BiGG, VMH, KEGG or MetaCyc, so a group may be only a fragment of its pathway.

- H2O + Glycerophosphocholine -> H+ + Glycerol-3-phosphate + Choline in the cytosol. sn-Glycero-3-phosphocholine glycerophosphohydrolase (EC 3.1.4.2, 3.1.4.46), encoded by XP_003512752.1 or XP_016836242.1 or XP_035294336.1.
- NADP + Glycerol-3-phosphate <-> NADPH + H+ + Glycerone-phosphate in the cytosol. sn-Glycerol-3-phosphate:NADP+ 2-oxidoreductase (EC 1.1.1.94), encoded by XP_003496301.1 or XP_016833833.1.
- NAD + Glycerol-3-phosphate <-> NADH + H+ + Glycerone-phosphate in the cytosol. sn-Glycerol-3-phosphate:NAD+ 2-oxidoreductase (EC 1.1.1.8, 1.1.1.94), encoded by XP_003496301.1 or XP_016833833.1.
- FAD + H+ + Glycerol-3-phosphate <-> Glycerone-phosphate + FADH2 in the cytosol. sn-Glycerol-3-phosphate:(acceptor) 2-oxidoreductase (EC 1.1.5.3, 1.1.99.5), encoded by XP_003506635.1 or XP_007645299.1 or XP_007645298.1.
- CTP + Glycerol-3-phosphate -> PPi + CDPglycerol in the cytosol. CTP:sn-glycerol-3-phosphate cytidylyltransferase (EC 2.7.7.39), encoded by XP_007652345.2 or XP_007652330.2 or XP_007652319.2 or XP_007652337.2 or XP_007652324.2.
- H2O + Glycerophosphoethanolamine -> H+ + Glycerol-3-phosphate + Aminoethanol in the cytosol. sn-Glycero-3-phosphoethanolamine glycerophosphohydrolase (EC 3.1.4.2, 3.1.4.46), encoded by XP_003512752.1 or XP_016836242.1 or XP_035294336.1.